Vancomycin resistance - Microbacterium invictum
KEGG pathway minv01502
Organism: Microbacterium invictum (Prokaryotes > Bacteria > Actinomycetota > Microbacterium)
The steps and any description are KEGG's general ones. This genome's genes are matched to them by orthology.
Class: Human Diseases > Drug resistance: antimicrobial

Genes:
T9R20_08240: D-alanine--D-alanine ligase family protein [K01921; EC 6.3.2.4]
T9R20_10050: alanine racemase [K01775; EC 5.1.1.1]
T9R20_10055: alanine racemase C-terminal domain-containing protein [K01775; EC 5.1.1.1]
alr (T9R20_13660): alanine racemase [K01775; EC 5.1.1.1]
murF (T9R20_10785): UDP-N-acetylmuramoyl-tripeptide--D-alanyl-D-alanine ligase [K01929; EC 6.3.2.10]
mraY (T9R20_10780): phospho-N-acetylmuramoyl-pentapeptide-transferase [K01000; EC 2.7.8.13]
T9R20_10765: UDP-N-acetylglucosamine--N-acetylmuramyl-(pentapeptide) pyrophosphoryl-undecaprenol N-acetylglucosamine transferase [K02563; EC 2.4.1.227]
T9R20_01080: M15 family metallopeptidase [K07260; EC 3.4.17.14]
